SLC39A11: predicted functional interactions
Reactome functional interaction network. Organism: Homo sapiens.

SLC39A11 has a predicted functional interaction (classifier score) with NIPA2 (0.90), SLC39A7 (0.90).